GMP biosynthesis in Natrialba asiatica DSM 12278

Class: Purine metabolism. Proteins placed by automatic annotation (unreviewed entries).

Sub-pathway: GMP from XMP (L-Gln route)
Step 1 of 1: GMP synthase (glutamine-hydrolyzing) (EC 6.3.5.2). Genes: guaAB (C481_15585, M0ALR1), guaAA (C481_14284, M0AN70)
  XMP + L-glutamine + ATP + H2O = GMP + L-glutamate + AMP + diphosphate + 2 H(+) [RHEA:11680]
